EMBL GEMs Dyella japonica UNC79MFTsu3 2: Galactose metabolism
Organism: Dyella japonica UNC79MFTsu3 2
3 reactions.
The model file names no subsystems; reactions are grouped by the subsystem or pathway that their identifiers have in BiGG, VMH, KEGG or MetaCyc, so a group may be only a fragment of its pathway.

- Alpha-D-Galactose 1-phosphate + H+ + UTP <-> Diphosphate + UDPgalactose in the cytosol. Galactose 1 phosphate uridylyltransferase (EC 2.7.7.64), no gene assigned.
- H2O + Tryptophanyl-beta-D-glucuronide -> D-Glucuronate + H+ + L-Tryptophan in the cytosol. Beta-glucuronidase (tryptophanyl), no gene assigned.
- L-Tryptophan + UDP-D-glucuronate <-> UDP + Tryptophanyl-beta-D-glucuronide in the cytosol. Glucuronosyltransferase (tryptophanyl), no gene assigned.